Gut microbiome atlas model msp_0114: Aminoacyl-tRNA biosynthesis
Organism: Bacteroides coprophilus (metagenomic species pangenome msp_0114)
18 reactions.
The model file names no subsystems; reactions are grouped by the subsystem or pathway that their identifiers have in BiGG, VMH, KEGG or MetaCyc, so a group may be only a fragment of its pathway.

reaction | equation | compartment | EC | gene rule | PMID
rxn06280: L-Tyrosine:tRNA(Tyr) ligase (AMP-forming) | ATP + H+ + L-Tyrosine + tRNA(Tyr) → PPi + AMP + L-Tyrosyl-tRNA(Tyr) | cytosol | 6.1.1.1 | - | -
rxn06300: L-Alanine:tRNA(Ala) ligase (AMP-forming) | ATP + L-Alanine + H+ + tRNA(Ala) → PPi + AMP + L-Alanyl-tRNA | cytosol | 6.1.1.7 | - | -
rxn06432: L-Arginine:tRNA(Arg) ligase (AMP-forming) | ATP + L-Arginine + H+ + tRNA(Arg) → PPi + AMP + L-Arginyl-tRNA | cytosol | 6.1.1.19 | - | -
rxn06434: L-Asparagine:tRNA(Asn) ligase (AMP-forming) | ATP + H+ + L-Asparagine + tRNA(Asn) → PPi + AMP + Asn-tRNA(Asn) | cytosol | 6.1.1.22 | - | -
rxn06435: L-Cysteine:tRNA(Cys) ligase (AMP-forming) | ATP + H+ + L-Cysteine + tRNA(Cys) → PPi + AMP + L-Cysteinyl-tRNA(Cys) | cytosol | 6.1.1.16 | - | -
rxn06437: L-Glutamine:tRNA(Gln) ligase (AMP-forming) | ATP + L-Glutamine + H+ + tRNA(Gln) → PPi + AMP + Gln-tRNA(Gln) | cytosol | 6.1.1.18 | - | -
rxn06438: Glycine:tRNA(Gly) ligase (AMP-forming) | ATP + Glycine + H+ + tRNA(Gly) → PPi + AMP + Glycyl-tRNA(Gly) | cytosol | 6.1.1.14 | - | -
rxn06439: L-Histidine:tRNA(His) ligase (AMP-forming) | ATP + H+ + L-Histidine + tRNA(His) → PPi + AMP + L-Histidyl-tRNA(His) | cytosol | 6.1.1.21 | - | -
rxn06440: L-Isoleucine:tRNA(Ile) ligase (AMP-forming) | ATP + H+ + L-Isoleucine + tRNA(Ile) → PPi + AMP + L-Isoleucyl-tRNA(Ile) | cytosol | 6.1.1.5 | - | -
rxn06441: L-Leucine:tRNA(Leu) ligase (AMP-forming) | ATP + H+ + L-Leucine + tRNA(Leu) → PPi + AMP + L-Leucyl-tRNA | cytosol | 6.1.1.4 | - | -
rxn06443: L-Methionine:tRNAMet ligase (AMP-forming) | ATP + L-Methionine + H+ + tRNA(Met) → PPi + AMP + L-Methionyl-tRNA | cytosol | 6.1.1.10 | - | -
rxn06444: L-Phenylalanine:tRNA(Ala) ligase (AMP-forming) | ATP + L-Phenylalanine + H+ + tRNA(Phe) → PPi + AMP + L-Phenylalanyl-tRNA(Phe) | cytosol | 6.1.1.20 | - | -
rxn06445: L-Proline:tRNA(Pro) ligase (AMP-forming) | ATP + H+ + L-Proline + tRNA(Pro) → PPi + AMP + L-Prolyl-tRNA(Pro) | cytosol | 6.1.1.15 | - | -
rxn06446: L-Serine:tRNA(Ser) ligase (AMP-forming) | ATP + L-Serine + tRNA(Ser) → PPi + AMP + L-Seryl-tRNA(Ser) | cytosol | 6.1.1.11 | - | -
rxn06447: L-Threonine:tRNA(Thr) ligase (AMP-forming) | ATP + L-Threonine + tRNA(Thr) → PPi + AMP + L-Threonyl-tRNA(Thr) | cytosol | 6.1.1.3 | - | -
rxn06448: L-Tryptophan -tRNA(Trp) ligase (AMP-forming) | ATP + L-Tryptophan + H+ + tRNA(Trp) → PPi + AMP + L-Tryptophanyl-tRNA(Trp) | cytosol | 6.1.1.2 | - | -
rxn06449: L-Valine:tRNAVal ligase (AMP-forming) | ATP + H+ + L-Valine + tRNA(Val) → PPi + AMP + L-Valyl-tRNA(Val) | cytosol | 6.1.1.9 | - | -
rxn06936: L-Aspartate:tRNA(Asp) ligase (AMP-forming) | ATP + L-Aspartate + H+ + tRNA(Asp) → PPi + AMP + L-Aspartyl-tRNA(Asp) | cytosol | 6.1.1.12, 6.1.1.23 | - | -